Organism: Streptomyces xanthii. Proteins placed by automatic annotation (unreviewed entries).

Member: phosphatidylglycerol--prolipoprotein diacylglyceryl transferase (EC 2.5.1.145). Genes: lgt (IAG42_26470, A0A7H1BDH6)
  L-cysteinyl-[prolipoprotein] + a 1,2-diacyl-sn-glycero-3-phospho-(1'-sn-glycerol) = an S-1,2-diacyl-sn-glyceryl-L-cysteinyl-[prolipoprotein] + sn-glycerol 1-phosphate + H(+) [RHEA:56712]

Pathway: lipoprotein biosynthesis (diacylglyceryl transfer) (protein modification) in Streptomyces xanthii.
